Organism: Quercus lobata

Inferred computationally, by protein orthology, from the curated rice pathway; names of forms and residue numbers follow that pathway's proteins.

Steps in order:

1. pantoyl lactone+beta-alanine->pantothenate
Inputs: pantoyl lactone + b-Ala
Outputs: PanK
Takes place in: cytosol
Enzyme or catalyst: PANC, pantoate-beta-alanine ligase activity (EC 6.3.2.1)
Where:
  pantoyl lactone = (R)-pantolactone
  b-Ala = beta-alanine zwitterion
  PanK = (R)-pantothenate
Followed by: step 2

2. Pantothenate kinase
Inputs: PanK + ATP
Outputs: ADP + PPanK
Takes place in: cytosol
Enzyme or catalyst: Pantothenate kinase.
Where:
  PPanK = (R)-4'-phosphonatopantothenate(3-)
  Pantothenate kinase. = any of LOC115968558, QL10p011489, QL10p004071
Follows, from another pathway: Pantoate--beta-alanine ligase

Members (4): LOC115968558, PANC, QL10p004071, QL10p011489

These steps make up the pathway: Pantothenate and coenzyme A biosynthesis III
Plant Reactome R-QLO-1119394

Part of: Cofactor biosyntheses